Glycerophospholipid metabolism in Motilibacter peucedani

Class: Membrane lipid metabolism. Proteins placed by automatic annotation (unreviewed entries).

Member: glycerol-3-phosphate dehydrogenase [NAD(P)(+)] (EC 1.1.1.94); glycerol-3-phosphate dehydrogenase (NAD(+)) (EC 1.1.1.8). Genes: gpsA (CLV35_0273, A0A420XUQ8)
  sn-glycerol 3-phosphate + NAD(+) = dihydroxyacetone phosphate + NADH + H(+) [RHEA:11092]
  sn-glycerol 3-phosphate + NADP(+) = dihydroxyacetone phosphate + NADPH + H(+) [RHEA:11096]
